EMBL GEMs Actinomadura chibensis NBRC 106107: Transport, extracellular
Organism: Actinomadura chibensis NBRC 106107
35 reactions and 26 genes.
The model file names no subsystems; reactions are grouped by the subsystem or pathway that their identifiers have in BiGG, VMH, KEGG or MetaCyc, so a group may be only a fragment of its pathway.

1. 4 aminobutyrate reversible transport in via proton symport (ABUTt2r)
   4-Aminobutanoate [extracellular space] + H+ [extracellular space] <=> 4-Aminobutanoate [cytosol] + H+ [cytosol]
   Genes: WP_067890488.1

2. Acetaldehyde reversible transport (ACALDt)
   Acetaldehyde [extracellular space] <=> Acetaldehyde [cytosol]
   Genes: none (spontaneous)

3. L alanine reversible transport via proton symport (ALAt2r)
   L-Alanine [extracellular space] + H+ [extracellular space] <=> L-Alanine [cytosol] + H+ [cytosol]
   Genes: WP_067900442.1

4. L arganine reversible transport via proton symport (ARGt2r)
   L-Arginine [extracellular space] + H+ [extracellular space] => L-Arginine [cytosol] + H+ [cytosol]
   Genes: WP_067893384.1

5. ARGtiDF (ARGt5r)
   L-Arginine [extracellular space] <=> L-Arginine [cytosol]
   Genes: WP_067887216.1

6. Benzoate transport (diffusion) (BZt)
   Benzoate [extracellular space] <=> Benzoate [cytosol]
   Genes: none (spontaneous)

7. CAATPS
   ATP [cytosol] + 2 Calcium [cytosol] + H2O [cytosol] => ADP [cytosol] + Phosphate [cytosol] + 2 Calcium [extracellular space] + H+ [extracellular space]
   Genes: WP_083980519.1

8. Lysine/Cadaverine antiporter (CADVt)
   1,5-Diaminopentane [cytosol] + H+ [extracellular space] + L-Lysine [extracellular space] => H+ [cytosol] + L-Lysine [cytosol] + 1,5-Diaminopentane [extracellular space]

9. LYStiDF (LYSt5r)
   L-Lysine [extracellular space] <=> L-Lysine [cytosol]
   Genes: WP_067887216.1

10. CO2 transporter via diffusion (CO2t)
   CO2 [extracellular space] <=> CO2 [cytosol]
   Genes: none (spontaneous)

11. Deoxyadenosine transport in via proton symport (DADNt2)
   Deoxyadenosine [extracellular space] + H+ [extracellular space] => Deoxyadenosine [cytosol] + H+ [cytosol]
   Genes: WP_067892167.1

12. Deoxyribose transport via ABC system (DRIBabc)
   ATP [cytosol] + H2O [cytosol] + Deoxyribose [extracellular space] => ADP [cytosol] + H+ [cytosol] + Phosphate [cytosol] + Deoxyribose [cytosol]

13. Ethanolamine transport via diffusion  extracellular (ETHAt)
   Ethanolamine [extracellular space] <=> Ethanolamine [cytosol]

14. D-glucose transport in via proton symport (GLCt2)
   D-Glucose [extracellular space] + H+ [extracellular space] => D-Glucose [cytosol] + H+ [cytosol]
   Genes: WP_067902020.1

15. Glyceraldehyde facilitated diffusion (GLYALDt)
   D-Glyceraldehyde [extracellular space] <=> D-Glyceraldehyde [cytosol]
   Genes: WP_067891663.1

16. Glycerol transport via channel (GLYCt)
   Glycerol [cytosol] <=> Glycerol [extracellular space]
   Genes: WP_067891663.1

17. Glycine reversible transport via proton symport (GLYt2r)
   Glycine [extracellular space] + H+ [extracellular space] <=> Glycine [cytosol] + H+ [cytosol]
   Genes: WP_067900442.1

18. Guanosine transport in via proton symport (GSNt2)
   Guanosine [extracellular space] + H+ [extracellular space] => Guanosine [cytosol] + H+ [cytosol]
   Genes: WP_067892167.1

19. Guanine reversible transport via proton symport (GUAt2r)
   Guanine [extracellular space] + H+ [extracellular space] => Guanine [cytosol] + H+ [cytosol]
   Genes: WP_067884747.1

20. H2O transport via diffusion (H2Ot)
   H2O [extracellular space] <=> H2O [cytosol]
   Genes: WP_067903680.1 (can also be spontaneous)

21. H2St
   Hydrogen sulfide [extracellular space] <=> Hydrogen sulfide [cytosol]
   Genes: none (spontaneous)

22. Hypoxanthine reversible transport via proton symport (HXANt2r)
   H+ [extracellular space] + Hypoxanthine [extracellular space] => H+ [cytosol] + Hypoxanthine [cytosol]
   Genes: WP_067884747.1

23. Potassium reversible transport  via proton symport (Kt2r)
   H+ [extracellular space] + Potassium [extracellular space] => H+ [cytosol] + Potassium [cytosol]
   Genes: WP_067896279.1

24. Lactose transport via proton symport (LCTSt)
   H+ [extracellular space] + Lactose [extracellular space] <=> H+ [cytosol] + Lactose [cytosol]

25. Sodium proton antiporter  HNA is 11 (NAt3_1)
   Sodium [cytosol] + H+ [extracellular space] => H+ [cytosol] + Sodium [extracellular space]
   Genes: WP_067884667.1 or WP_067884669.1 or WP_067884671.1 or WP_067884677.1 or WP_067892229.1 or WP_067900284.1 or WP_083980324.1

26. Ammonia reversible transport (NH4t)
   Ammonium [extracellular space] <=> Ammonium [cytosol]
   Genes: WP_067883946.1 or WP_067893182.1 (can also be spontaneous)

27. NO transport (diffusion) (NOt)
   Nitric oxide [extracellular space] <=> Nitric oxide [cytosol]

28. O2 transport  diffusion (O2t)
   O2 [extracellular space] <=> O2 [cytosol]
   Genes: none (spontaneous)

29. Ornithine transport via diffusion (ORNt)
   Ornithine [extracellular space] <=> Ornithine [cytosol]
   Genes: WP_067887216.1

30. Phosphate reversible transport via symport (PIt2r)
   H+ [extracellular space] + Phosphate [extracellular space] <=> H+ [cytosol] + Phosphate [cytosol]
   Genes: WP_083981366.1

31. Pantothenate reversible transport via proton symport (PNTOt2)
   H+ [extracellular space] + (R)-Pantothenate [extracellular space] <=> H+ [cytosol] + (R)-Pantothenate [cytosol]
   Genes: WP_067899881.1

32. L proline reversible transport via proton symport (PROt2r)
   H+ [extracellular space] + L-Proline [extracellular space] <=> H+ [cytosol] + L-Proline [cytosol]
   Genes: WP_067890557.1 or WP_067900442.1 or WP_083981562.1

33. Spermidine transport out via proton antiport (SPMDt3)
   Spermidine [cytosol] + H+ [extracellular space] => H+ [cytosol] + Spermidine [extracellular space]
   Genes: WP_083981679.1

34. Urea transport via facilitate diffusion (UREAt)
   Urea [extracellular space] <=> Urea [cytosol]
   Genes: WP_067891663.1 or WP_067904659.1

35. Xanthosine transport in via proton symport (XTSNt2)
   H+ [extracellular space] + Xanthosine [extracellular space] <=> H+ [cytosol] + Xanthosine [cytosol]
   Genes: WP_067892167.1